A KEGG organism pathway
Organism: Bos javanicus (banteng) (Eukaryotes > Animals > Mammals > Artiodactyla)
Derived from the reference map by orthology, which does not show that the pathway is active here.
Only part of this genome's gene assignments is listed here.

[Reactions]
- L-Selenocysteine => L-Alanine + Hydrogen selenide. L-Selenocysteine + Reduced acceptor <=> Hydrogen selenide + L-Alanine + Acceptor (R03599, EC 4.4.1.16). Catalysed by selenocysteine lyase: SCLY (133244947).
- Hydrogen selenide => Selenophosphoric acid. ATP + Hydrogen selenide + H2O <=> AMP + Selenophosphoric acid + Orthophosphate (R03595, EC 2.7.9.3). Catalysed by selenide, water dikinase: SEPHS2 (133238484), SEPHS1 (133259073).
- O-Phosphoseryl-tRNA(Sec) + Selenophosphoric acid => L-Selenocysteinyl-tRNA(Sec). O-Phosphoseryl-tRNA(Sec) + Selenophosphoric acid + H2O <=> L-Selenocysteinyl-tRNA(Sec) + 2 Orthophosphate (R08224, EC 2.9.1.2). Catalysed by O-phospho-L-seryl-tRNASec:L-selenocysteinyl-tRNA synthase: SEPSECS (133249412).
- Se-Methyl-L-selenocysteine => Methaneselenol. Se-Methyl-L-selenocysteine + H2O <=> Pyruvate + Ammonia + Methaneselenol (R09366, EC 4.4.1.13). Catalysed by kynurenine---oxoglutarate transaminase / cysteine-S-conjugate beta-lyase / glutamine---phenylpyruvate transaminase: 133257599.
- Se-Methyl-L-selenocysteine => Methylselenopyruvate. Se-Methyl-L-selenocysteine + 4-Methylthio-2-oxobutanoic acid <=> Methylselenopyruvate + L-Methionine (R09373, EC 2.6.1.-). Catalysed by kynurenine---oxoglutarate transaminase / cysteine-S-conjugate beta-lyase / glutamine---phenylpyruvate transaminase: 133257599.
- L-Selenocystathionine => Selenohomocysteine. L-Selenocystathionine + H2O <=> Selenohomocysteine + Ammonia + Pyruvate (R04941, EC 4.4.1.13). Catalysed by kynurenine---oxoglutarate transaminase / cysteine-S-conjugate beta-lyase / glutamine---phenylpyruvate transaminase: 133257599.
- Selenite => Hydrogen selenide. Hydrogen selenide + 3 NADP+ + 3 H2O <=> Selenite + 3 NADPH + 5 H+ (R03596, EC 1.8.1.9). Catalysed by thioredoxin reductase (NADPH): TXNRD2 (133229233), TXNRD1 (133247828).
- L-Seryl-tRNA(Sec) => O-Phosphoseryl-tRNA(Sec). L-Seryl-tRNA(Sec) + ATP <=> O-Phosphoseryl-tRNA(Sec) + ADP (R08223, EC 2.7.1.164). Catalysed by O-phosphoseryl-tRNA(Sec) kinase: PSTK (133239514).
- Methylselenic acid => Methaneselenol. 2 NADPH + 2 H+ + Methylselenic acid <=> 2 NADP+ + 2 H2O + Methaneselenol (R09372, EC 1.8.1.9). Catalysed by thioredoxin reductase (NADPH): TXNRD2, TXNRD1.

Name of this pathway: Selenocompound metabolism - Bos javanicus (banteng)
KEGG pathway bjv00450
Class: Metabolism > Metabolism of other amino acids
